Target: Q67ET6
Organism: Rattus norvegicus (translated from human by orthology)
Evidence: text mining, prediction, high-throughput screens or automatic expansion of pathway diagrams; not curated as such by hand
Identifier: Q67ET6

Text-mined or predicted regulation:
1. Transcription factors without a cited paper, each regulates transcription of Q67ET6: A0A8I5ZMQ8, E2f4, Ets1, Foxa1, Gata2, Hnf4a, Runx1, Tal1, Tfap2c, Zfp263 [PAZAR, DoRothEA confidence D]